A KEGG organism pathway
Organism: Raphanus sativus (radish) (Eukaryotes > Plants > Eudicots > Mustard family)
Derived from the reference map by orthology, which does not show that the pathway is active here.

Genes
  108816959: cyclin-dependent kinase D-2 [K02202; EC 2.7.11.22, 2.7.11.23]
  108818180: cyclin-dependent kinase D-2 [K02202; EC 2.7.11.22, 2.7.11.23]
  108821751: cyclin-dependent kinase D-3 [K02202; EC 2.7.11.22, 2.7.11.23]
  108826160: cyclin-dependent kinase D-1 [K02202; EC 2.7.11.22, 2.7.11.23]
  130506364: cyclin-dependent kinase D-3 [K02202; EC 2.7.11.22, 2.7.11.23]
  108811732: TATA-box-binding protein 2 [K03120]
  108822838: TATA-box-binding protein 2 [K03120]
  108841486: TATA-box-binding protein 1 [K03120]
  108846488: TATA-box-binding protein 1 [K03120]
  108857075: TATA-box-binding protein 1 [K03120]
  130504455: TATA-box-binding protein 2-like [K03120]
  130505904: TATA-box-binding protein 2-like [K03120]
  108822706: transcription initiation factor IIA large subunit [K03122]
  108827207: uncharacterized protein LOC108827207 isoform X1 [K03122]
  108856609: transcription initiation factor IIA large subunit [K03122]
  130505426: transcription initiation factor IIA large subunit-like [K03122]
  108819379: transcription initiation factor IIA subunit 2 [K03123]
  108841653: transcription initiation factor IIA subunit 2 [K03123]
  108855435: transcription initiation factor IIA subunit 2 [K03123]
  130498519: transcription initiation factor IIA subunit 2-like [K03123]
  130502486: transcription initiation factor IIA subunit 2-like [K03123]
  108807449: plant-specific TFIIB-related protein 2 [K03124]
  108810887: plant-specific TFIIB-related protein 2-like [K03124]
  108812864: transcription initiation factor IIB-1 [K03124]
  108826813: plant-specific TFIIB-related protein 2 [K03124]
  108834977: transcription initiation factor IIB-1 [K03124]
  108841609: plant-specific TFIIB-related protein 1-like [K03124]
  108844371: transcription initiation factor IIB-1 [K03124]
  108853564: plant-specific TFIIB-related protein 2-like [K03124]
  108854452: plant-specific TFIIB-related protein 1 [K03124]
  108861408: transcription initiation factor IIB-2 [K03124]
  108811835: transcription initiation factor TFIID subunit 1 [K03125; EC 2.3.1.48, 2.7.11.1]
  108822197: transcription initiation factor TFIID subunit 1 isoform X1 [K03125; EC 2.3.1.48, 2.7.11.1]
  130498384: transcription initiation factor TFIID subunit 1-like isoform X1 [K03125; EC 2.3.1.48, 2.7.11.1]
  108814214: transcription initiation factor TFIID subunit 12b [K03126]
  108862458: transcription initiation factor TFIID subunit 12 [K03126]
  108851655: transcription initiation factor TFIID subunit 13 [K03127]
  108827840: transcription initiation factor TFIID subunit 2 isoform X1 [K03128]
  108813507: transcription initiation factor TFIID subunit 4b isoform X1 [K03129]
  108855407: transcription initiation factor TFIID subunit 4b [K03129]
  108858299: transcription initiation factor TFIID subunit 4b-like [K03129]
  108861126: transcription initiation factor TFIID subunit 4 isoform X1 [K03129]
  108805983: transcription initiation factor TFIID subunit 5 isoform X1 [K03130]
  108823544: transcription initiation factor TFIID subunit 5 [K03130]
  130496504: transcription initiation factor TFIID subunit 5-like isoform X1 [K03130]
  130500437: transcription initiation factor TFIID subunit 5-like [K03130]
  130503494: transcription initiation factor TFIID subunit 5 [K03130]
  108812813: transcription initiation factor TFIID subunit 6 [K03131]
  108822678: transcription initiation factor TFIID subunit 6 isoform X1 [K03131]
  130499195: transcription initiation factor TFIID subunit 6-like [K03131]
  130502247: transcription initiation factor TFIID subunit 6 [K03131]
  108808633: transcription initiation factor TFIID subunit 7 [K03132]
  108809338: transcription initiation factor TFIID subunit 7 [K03132]
  108823017: transcription initiation factor TFIID subunit 9 [K03133]
  108849829: transcription initiation factor TFIID subunit 9-like [K03133]
  108862602: transcription initiation factor TFIID subunit 9 [K03133]
  108822704: transcription initiation factor TFIID subunit 10 [K03134]
  108831920: transcription initiation factor TFIID subunit 10-like [K03134]
  108807782: transcription initiation factor TFIID subunit 11-like [K03135]
  108807794: transcription initiation factor TFIID subunit 11-like [K03135]
  108827070: transcription initiation factor TFIID subunit 11 [K03135]
  108838961: transcription initiation factor TFIID subunit 11-like [K03135]
  108814190: transcription factor efuD [K03136]
  108835566: transcription factor efuD [K03136]
  108840672: uncharacterized protein LOC108840672 [K03136]
  108835980: LOW QUALITY PROTEIN: uncharacterized protein LOC108835980 [K03137]
  108841255: uncharacterized protein LOC108841255 [K03137]
  108824942: transcription initiation factor IIF subunit alpha-like [K03138]
  108847752: transcription initiation factor IIF subunit alpha [K03138]
  108810845: transcription initiation factor IIF subunit beta [K03139; EC 5.6.2.-]
  108814601: uncharacterized protein LOC108814601 [K03139; EC 5.6.2.-]
  108825661: transcription initiation factor IIF subunit beta [K03139; EC 5.6.2.-]
  108830052: uncharacterized protein LOC108830052 [K03139; EC 5.6.2.-]
  108831220: uncharacterized protein LOC108831220 isoform X2 [K03139; EC 5.6.2.-]
  108844540: uncharacterized protein LOC108844540 [K03139; EC 5.6.2.-]
  108818435: general transcription and DNA repair factor IIH subunit TFB1-1 [K03141]
  108818895: general transcription factor IIH subunit 2 [K03142]
  130506772: general transcription factor IIH subunit 2 [K03142]
  108819433: general transcription and DNA repair factor IIH subunit TFB4 [K03143]
  108835518: general transcription and DNA repair factor IIH subunit TFB4 [K03143]
  130511661: general transcription and DNA repair factor IIH subunit TFB4-like [K03143]
  108827553: general transcription and DNA repair factor IIH subunit TFB2 [K03144]
  108809089: cyclin-H1-1 [K06634]
  108812466: cyclin-H1-1 [K06634]
  108825688: cyclin-H1-1 isoform X1 [K06634]
  130506191: cyclin-H1-1-like isoform X1 [K06634]
  108831673: uncharacterized protein LOC108831673 [K10842]
  108854523: uncharacterized protein LOC108854523 isoform X1 [K10842]
  108815845: general transcription and DNA repair factor IIH helicase subunit XPB1-like [K10843; EC 5.6.2.4]
  108848303: general transcription and DNA repair factor IIH helicase subunit XPB1 [K10843; EC 5.6.2.4]
  108822702: general transcription and DNA repair factor IIH helicase subunit XPD [K10844; EC 5.6.2.3]
  108820845: general transcription and DNA repair factor IIH subunit TFB5-like [K10845]
  108861043: general transcription and DNA repair factor IIH subunit TFB5 [K10845]
  130506307: general transcription and DNA repair factor IIH subunit TFB5-like [K10845]
  108841776: LOW QUALITY PROTEIN: transcription initiation factor TFIID subunit 8 [K14649]
  108842578: transcription initiation factor TFIID subunit 8 [K14649]
  108861476: transcription initiation factor TFIID subunit 8 [K14649]
  108861873: uncharacterized protein LOC108861873 isoform X1 [K14649]

The pathway described above: Basal transcription factors - Raphanus sativus (radish)
KEGG pathway rsz03022
Class: Genetic Information Processing > Transcription
